One subsystem of EMBL GEMs Tepidanaerobacter syntrophicus JL, a genome-scale metabolic model of Tepidanaerobacter syntrophicus JL: 3 reactions and 2 genes.
The model file names no subsystems; reactions are grouped by the subsystem or pathway that their identifiers have in BiGG, VMH, KEGG or MetaCyc, so a group may be only a fragment of its pathway.

- FADH2 + O2 + 4-Hydroxyphenylacetate -> FAD + H2O + 3-4-Dihydroxyphenylacetate in the cytosol. 4 hydroxyphenylacetate 3 monooxygenase FADH2 (EC 1.14.14.9), no gene assigned.
- O2 + 3-4-Dihydroxyphenylacetate -> H+ + 2-Hydroxy-5-carboxymethylmuconate-Semialdehyde in the cytosol. 3 4 dihydroxyphenylacetate 2 3 dioxygenase (EC 1.13.11.15), encoded by WP_059031054.1.
- H+ + 5-Carboxy-2-oxohept-3-enedioate -> CO2 + 2-Hydroxyhepta-2-4-dienedioate in the cytosol. 5 carboxy 2 oxohept 3 enedioate decarboxylation, encoded by WP_059032801.1.

Genes: WP_059031054.1, WP_059032801.1

Subsystem: 4 hydroxyphenylacetate catabolism